Organism: Homo sapiens

Components:
ACACB (Acetyl-CoA carboxylase 2, UniProt O00763)
OR52H1 (Olfactory receptor 52H1, UniProt Q8NGJ2)

hu.MAP: huMAP3_03357.1
Evidence: machine learning method evidence used in automatic assertion (ECO:0008004)

Complex: Predicted complex ACACB-OR52H1
Complex Portal accession: CPX-13685